Organism: Candidatus Babela massiliensis 673862, genome GCF_000513475.1 (Other_Bacteria); 6 of 8 orthologous groups of one pathway present.

- PlsC, 1-acyl-sn-glycerol-3-phosphate acyltransferase (COG0204; EC 2.3.1.51): BABL1_RS04995 (WP_023793091.1, 241 aa)
  a 1-acyl-sn-glycero-3-phosphate + an acyl-CoA = a 1,2-diacyl-sn-glycero-3-phosphate + CoA
- CdsA, CDP-diglyceride synthetase (COG0575; EC 2.7.7.41): BABL1_RS02740 (WP_023792089.1, 220 aa)
  a 1,2-diacyl-sn-glycero-3-phosphate + CTP + H(+) = a CDP-1,2-diacyl-sn-glycerol + diphosphate
- Cls, Phosphatidylserine/phosphatidylglycerophosphate/cardiolipin synthase (COG1502; EC 2.7.8.8): BABL1_RS02765 (WP_023792102.1, 242 aa)
  a CDP-1,2-diacyl-sn-glycerol + L-serine = a 1,2-diacyl-sn-glycero-3-phospho-L-serine + CMP + H(+)
- Psd, Phosphatidylserine decarboxylase (COG0688; EC 4.1.1.65): BABL1_RS04790 (WP_023793035.1, 215 aa)
  a 1,2-diacyl-sn-glycero-3-phospho-L-serine + H(+) = a 1,2-diacyl-sn-glycero-3-phosphoethanolamine + CO2
- PgsA, Phosphatidylglycerophosphate synthase (COG0558; EC 2.7.8.5): BABL1_RS00695 (WP_023791143.1, 186 aa), BABL1_RS04520 (WP_023792957.1, 188 aa)
  a CDP-1,2-diacyl-sn-glycerol + sn-glycerol 3-phosphate = a 1,2-diacyl-sn-glycero-3-phospho-(1'-sn-glycero-3'-phosphate) + CMP + H(+)
- PgpA, Phosphatidylglycerophosphatase A (COG1267; EC 3.1.3.27): BABL1_RS04380 (WP_023792903.1, 152 aa)
  a 1,2-diacyl-sn-glycero-3-phospho-(1'-sn-glycero-3'-phosphate) + H2O = a 1,2-diacyl-sn-glycero-3-phospho-(1'-sn-glycerol) + phosphate
Not found in this genome: PlsB (COG2937), PgpB (COG0671)

Pathway or system: Phospholipid biosynthesis.
